Solute transport > porins > outer membrane porin (OEP23)
Vaccinium macrocarpon, MapMan bin assignment (PLAZA 5.0)

Identifier: 24.4.3
Parent bin: Solute transport > porins

Genes assigned to this bin (1):
- vmacro18445
